Pentose and glucuronate interconversion in Pseudofrankia inefficax

Class: Carbohydrate metabolism. Proteins placed by automatic annotation (unreviewed entries).

Member: glucuronate isomerase (EC 5.3.1.12). Genes: FraEuI1c_5658 (E3IUF7)
  D-glucuronate = D-fructuronate [RHEA:13049]
